A KEGG organism pathway
Organism: Aureispira anguillae (Prokaryotes > Bacteria > Bacteroidota > Aureispira)
Projected from a reference pathway through KEGG orthologs, so not all of it need apply to this organism.
Only part of this genome's gene assignments is listed here.

## Reaction sequence 1 (genes listed for only part of it)
(1) 3-Phospho-D-glycerate => 3-Phosphonooxypyruvate. 3-Phospho-D-glycerate + NAD+ <=> 3-Phosphonooxypyruvate + NADH + H+ (R01513, EC 1.1.1.95). Catalysed by D-3-phosphoglycerate dehydrogenase / 2-oxoglutarate reductase: AsAng_0047210, AsAng_0062140.
(2) 3-Phosphonooxypyruvate => O-Phospho-L-serine. O-Phospho-L-serine + 2-Oxoglutarate <=> 3-Phosphonooxypyruvate + L-Glutamate (R04173, EC 2.6.1.52). Catalysed by phosphoserine aminotransferase: AsAng_0049030.
(3) O-Phospho-L-serine => L-Serine. Reaction R00582.

## Further reactions
Glycine => L-Serine. 5,10-Methylenetetrahydrofolate + Glycine + H2O <=> Tetrahydrofolate + L-Serine (R00945, EC 2.1.2.1). Catalysed by glycine hydroxymethyltransferase: AsAng_0013280.
2-Phospho-D-glycerate <=> Phosphoenolpyruvate. 2-Phospho-D-glycerate <=> Phosphoenolpyruvate + H2O (R00658, EC 4.2.1.11). Catalysed by enolase 1/2/3: AsAng_0063130.
Oxaloacetate => (S)-Malate. (S)-Malate + NAD+ <=> Oxaloacetate + NADH + H+ (R00342, EC 1.1.1.37). Catalysed by malate dehydrogenase: AsAng_0061510.
Acetate <=> Acetyl phosphate. ATP + Acetate <=> ADP + Acetyl phosphate (R00315, EC 2.7.2.1). Catalysed by acetate kinase: AsAng_0007820.
Acetate <=> Acetyl-CoA. ATP + Acetate + CoA <=> AMP + Diphosphate + Acetyl-CoA (R00235, EC 6.2.1.1). Catalysed by acetyl-CoA synthetase: AsAng_0058170.
(2R)-3-Sulfolactate => 3-Sulfopyruvate. (2R)-3-Sulfolactate + NAD+ <=> 3-Sulfopyruvate + NADH + H+ (R07136, EC 1.1.1.37). Catalysed by malate dehydrogenase: AsAng_0061510.
Glycerone phosphate <=> D-Fructose 1,6-bisphosphate. D-Fructose 1,6-bisphosphate <=> Glycerone phosphate + D-Glyceraldehyde 3-phosphate (R01068, EC 4.1.2.13). Catalysed by fructose-bisphosphate aldolase, class I: AsAng_0028420.
D-Fructose 1,6-bisphosphate => D-Fructose 6-phosphate. D-Fructose 1,6-bisphosphate + H2O <=> D-Fructose 6-phosphate + Orthophosphate (R00762, EC 3.1.3.11). Catalysed by fructose-1,6-bisphosphatase I: AsAng_0027720.
D-Fructose 6-phosphate => D-Fructose 1,6-bisphosphate. ATP + D-Fructose 6-phosphate <=> ADP + D-Fructose 1,6-bisphosphate (R00756, EC 2.7.1.11). Catalysed by 6-phosphofructokinase 1: AsAng_0042990.
L-Serine => 5,10-Methylenetetrahydromethanopterin. L-Serine + 5,6,7,8-Tetrahydromethanopterin <=> 5,10-Methylenetetrahydromethanopterin + Glycine + H2O (R09099, EC 2.1.2.1). Catalysed by glycine hydroxymethyltransferase: AsAng_0013280.
2-Phospho-D-glycerate <=> 3-Phospho-D-glycerate (R01518, EC 5.4.2.12). Catalysed by 2,3-bisphosphoglycerate-independent phosphoglycerate mutase: AsAng_0032200.

Name of this pathway: Methane metabolism - Aureispira anguillae
KEGG pathway aup00680
Class: Metabolism > Energy metabolism

Methane is metabolized principally by methanotrophs and methanogens in the global carbon cycle. Methanotrophs consume methane as the only source of carbon, while methanogens produce methane as a metabolic byproduct. Methylotrophs, which are microorganisms that can obtain energy for growth by oxidizing one-carbon compounds, such as methanol and methane, are situated between methanotrophs and methanogens. Methanogens can obtain energy for growth by converting a limited number of substrates to methane under anaerobic conditions. Three types of methanogenic pathways are known: CO2 to methane, methanol to methane, and acetate to methane. Methanogens use 2-mercaptoethanesulfonate (CoM; coenzyme M) as the terminal methyl carrier in methanogenesis and have four enzymes for CoM biosynthesis. Coenzyme B-Coenzyme M heterodisulfide reductase (Hdr), requiring for the final reaction steps of methanogenic pathway, is divided into two types: cytoplasmic HdrABC in most methanogens and membrane-bound HdrED in Methanosarcina species. In methanotrophs and methyltrophs methane is oxidized to form formaldehyde, which is at the diverging point for further oxidation to CO2 for energy source and assimilation for biosynthesis. There are three pathways that convert formaldehyde to C2 or C3 compounds: serine pathway, ribulose monophosphate pathway, and xylulose monophosphate pathway. The first two pathways are found in prokaryotes and the third is found in yeast. As a special case of methylotrophs, various amines can be used as carbon sources in trimethylamine metabolism.
